DNA replication - Streptomyces cyaneochromogenes
KEGG pathway scya03030
Organism: Streptomyces cyaneochromogenes (Prokaryotes > Bacteria > Actinomycetota > Streptomyces)
Projected from a reference pathway through KEGG orthologs, so not all of it need apply to this organism.
Class: Genetic Information Processing > Replication and repair

Genes:
- EJ357_08450: 3'-5' exonuclease [K02342; EC 2.7.7.7]
- EJ357_10445: DEDDh family exonuclease [K02342; EC 2.7.7.7]
- EJ357_36320: 3'-5' exonuclease [K02342; EC 2.7.7.7]
- EJ357_42320: DNA polymerase III [K02342; EC 2.7.7.7]
- EJ357_12120: DNA polymerase III subunit alpha [K02337; EC 2.7.7.7]
- EJ357_22010: DNA polymerase III subunit gamma and tau [K02343; EC 2.7.7.7]
- EJ357_25855: DNA polymerase III subunit delta' [K02341; EC 2.7.7.7]
- holA (EJ357_15390): DNA polymerase III subunit delta [K02340; EC 2.7.7.7]
- EJ357_23290: DNA polymerase III subunit beta [K02338; EC 2.7.7.7]
- dnaB (EJ357_23120): replicative DNA helicase [K02314; EC 5.6.2.3]
- EJ357_14685: DNA primase [K02316; EC 2.7.7.101]
- EJ357_16260: single-stranded DNA-binding protein [K03111]
- EJ357_23140: single-stranded DNA-binding protein [K03111]
- EJ357_44475: ribonuclease HI [K03469; EC 3.1.26.4]
- EJ357_13535: bifunctional RNase H/acid phosphatase [K22316; EC 3.1.26.4, 3.1.3.73]
- EJ357_22080: histidine phosphatase family protein [K22316; EC 3.1.26.4, 3.1.3.73]
- EJ357_34255: ribonuclease HII [K03470; EC 3.1.26.4]
- polA (EJ357_11715): DNA polymerase I [K02335; EC 2.7.7.7]
- ligA (EJ357_32365): NAD-dependent DNA ligase LigA [K01972; EC 6.5.1.2]
- ligA (EJ357_42700): NAD-dependent DNA ligase LigA [K01972; EC 6.5.1.2]
